One subsystem of Paraburkholderia_fungorum_MAG_07_testmultiplegenomes (TheMEMOLab/SalmonMicrobialGenomeAtlas_SMGA), a genome-scale metabolic model of Paraburkholderia fungorum: 12 reactions and 19 genes.

1. N-Acetylglucosamine-6-Phosphate Deacetylase, EC 3.5.1.25
   N-acetyl-D-glucosamine 6-phosphate(2-) + Water → Acetate + D-Glucosamine 6-phosphate  (cytosol)
   Genes: Paraburkholderia_fungorum_MAG_07__testmultiplegenomes.RAST.CDS.5782

2. Glucosamine-6-Phosphate Deaminase, EC 3.5.99.6
   D-Glucosamine 6-phosphate + Water → D-Fructose 6-phosphate + Ammonium  (cytosol)
   Genes: Paraburkholderia_fungorum_MAG_07__testmultiplegenomes.RAST.CDS.5781

3. Glutamine-Fructose-6-Phosphate Transaminase, EC 2.6.1.16
   D-Fructose 6-phosphate + L-glutamine → D-Glucosamine 6-phosphate + L-glutamate  (cytosol)
   Genes: Paraburkholderia_fungorum_MAG_07__testmultiplegenomes.RAST.CDS.132

4. N-acetylgalactosamine-6-phosphate amidohydrolase
   N-Acetyl-D-galactosamine 6-phosphate + Water → Acetate + D-galactosamine-6-phosphate  (cytosol)
   Genes: Paraburkholderia_fungorum_MAG_07__testmultiplegenomes.RAST.CDS.5782

5. Hexosaminidase, EC 3.2.1.52
   N,N-diacetylchitobiose + Water ⇌ 2 N-acetyl-D-glucosamine  (cytosol)
   Genes: Paraburkholderia_fungorum_MAG_07__testmultiplegenomes.RAST.CDS.6690

6. UDP-N-Acetylglucosamine Diphosphorylase, EC 2.7.7.23
   N-Acetyl-D-glucosamine 1-phosphate + proton + UTP → Diphosphate + UDP-N-acetyl-alpha-D-glucosamine(2-)  (cytosol)
   Genes: Paraburkholderia_fungorum_MAG_07__testmultiplegenomes.RAST.CDS.131 and Paraburkholderia_fungorum_MAG_07__testmultiplegenomes.RAST.CDS.131

7. UDP-N-acetylglucosamine 2-epimerase, EC 5.1.3.14
   UDP-N-acetyl-alpha-D-glucosamine(2-) ⇌ UDP-N-acetyl-D-mannosamine  (cytosol)
   Genes: Paraburkholderia_fungorum_MAG_07__testmultiplegenomes.RAST.CDS.8491 or Paraburkholderia_fungorum_MAG_07__testmultiplegenomes.RAST.CDS.1160

8. beta-1,4-N-acetylmannosaminyltransferase
   UDP-N-acetyl-D-mannosamine + Undecaprenyl diphospho N-acetyl-glucosamine ⇌ N-Acetyl-beta-D-mannosaminyl-1,4-N-acetyl-D- glucosaminyldiphosphoundecaprenol + proton + UDP  (cytosol)
   Genes: Paraburkholderia_fungorum_MAG_07__testmultiplegenomes.RAST.CDS.8496

9. UDP-N-acetyl-D-mannosamine oxidoreductase, EC 1.1.1.336
   Water + 2 Nicotinamide adenine dinucleotide + UDP-N-acetyl-D-mannosamine → 3 proton + 2 Nicotinamide adenine dinucleotide - reduced + UDP-N-acetyl-D-mannosaminouronate  (cytosol)
   Genes: Paraburkholderia_fungorum_MAG_07__testmultiplegenomes.RAST.CDS.8492

10. UDP-N-acetyl-D-glucosamine 2-epimerase (Hydrolysis), EC 3.2.1.183, 5.1.3.14, 5.1.3.7
   Water + UDP-N-acetyl-alpha-D-glucosamine(2-) ⇌ N-acetyl-D-mannosamine + proton + UDP  (cytosol)
   Genes: Paraburkholderia_fungorum_MAG_07__testmultiplegenomes.RAST.CDS.1160 or Paraburkholderia_fungorum_MAG_07__testmultiplegenomes.RAST.CDS.8491

11. UDP-N-acetylglucosamine acyltransferase, EC 2.3.1.129
   (R)-3-Hydroxytetradecanoyl-[acyl-carrier protein] + UDP-N-acetyl-alpha-D-glucosamine(2-) ⇌ acyl carrier protein + UDP-3-O-(3-hydroxytetradecanoyl)-N-acetylglucosamine  (cytosol)
   Genes: (Paraburkholderia_fungorum_MAG_07__testmultiplegenomes.RAST.CDS.2160 or Paraburkholderia_fungorum_MAG_07__testmultiplegenomes.RAST.CDS.3476) or (Paraburkholderia_fungorum_MAG_07__testmultiplegenomes.RAST.CDS.6706 or Paraburkholderia_fungorum_MAG_07__testmultiplegenomes.RAST.CDS.1481 or Paraburkholderia_fungorum_MAG_07__testmultiplegenomes.RAST.CDS.4112 or Paraburkholderia_fungorum_MAG_07__testmultiplegenomes.RAST.CDS.9249 or Paraburkholderia_fungorum_MAG_07__testmultiplegenomes.RAST.CDS.4715 or Paraburkholderia_fungorum_MAG_07__testmultiplegenomes.RAST.CDS.9248)

12. UDP-N-acetylglucosamine 1-carboxyvinyltransferase (EC 2.5.1.7)
   Phosphoenolpyruvate + UDP-N-acetyl-alpha-D-glucosamine(2-) ⇌ hydrogenphosphate + UDP-N-acetyl-3-O-(1-carboxyvinyl)-D-glucosamine  (cytosol)
   Genes: Paraburkholderia_fungorum_MAG_07__testmultiplegenomes.RAST.CDS.6129 or Paraburkholderia_fungorum_MAG_07__testmultiplegenomes.RAST.CDS.3482

Genes: Paraburkholderia_fungorum_MAG_07__testmultiplegenomes.RAST.CDS.5782, Paraburkholderia_fungorum_MAG_07__testmultiplegenomes.RAST.CDS.6690, Paraburkholderia_fungorum_MAG_07__testmultiplegenomes.RAST.CDS.5781, Paraburkholderia_fungorum_MAG_07__testmultiplegenomes.RAST.CDS.132, Paraburkholderia_fungorum_MAG_07__testmultiplegenomes.RAST.CDS.8496, Paraburkholderia_fungorum_MAG_07__testmultiplegenomes.RAST.CDS.8492, Paraburkholderia_fungorum_MAG_07__testmultiplegenomes.RAST.CDS.8491, Paraburkholderia_fungorum_MAG_07__testmultiplegenomes.RAST.CDS.1160, Paraburkholderia_fungorum_MAG_07__testmultiplegenomes.RAST.CDS.2160, Paraburkholderia_fungorum_MAG_07__testmultiplegenomes.RAST.CDS.3476, Paraburkholderia_fungorum_MAG_07__testmultiplegenomes.RAST.CDS.6706, Paraburkholderia_fungorum_MAG_07__testmultiplegenomes.RAST.CDS.1481, Paraburkholderia_fungorum_MAG_07__testmultiplegenomes.RAST.CDS.4112, Paraburkholderia_fungorum_MAG_07__testmultiplegenomes.RAST.CDS.9249, Paraburkholderia_fungorum_MAG_07__testmultiplegenomes.RAST.CDS.4715, Paraburkholderia_fungorum_MAG_07__testmultiplegenomes.RAST.CDS.9248, Paraburkholderia_fungorum_MAG_07__testmultiplegenomes.RAST.CDS.6129, Paraburkholderia_fungorum_MAG_07__testmultiplegenomes.RAST.CDS.3482, Paraburkholderia_fungorum_MAG_07__testmultiplegenomes.RAST.CDS.131

Subsystem: Aminosugar metabolism